1,2-propanediol degradation in Pseudoflavonifractor capillosus ATCC 29799

Class: Polyol metabolism. Proteins placed by automatic annotation (unreviewed entries).

Member: phosphate propanoyltransferase (EC 2.3.1.222). Genes: BACCAP_00085 (A6NPH0), BACCAP_01547 (A6NTL8)
  propanoyl-CoA + phosphate = propanoyl phosphate + CoA [RHEA:28046]
